# Photosynthesis > photorespiration > hydroxypyruvate reductase activities > non-peroxisomal hydroxypyruvate reductase (HPR)

Organism: Glycine max
Source: MapMan bin assignment (MapMan store resource 533)

Genes assigned to this bin (9):
glyma.03g019900, glyma.03g020000, glyma.08g205000, LOC100776237, LOC100776772, LOC100777313, LOC100779623, LOC100812243, LOC102662120

Identifier: 1.3.6.2
Parent bin: Photosynthesis > photorespiration > hydroxypyruvate reductase activities
